Latilactobacillus curvatus TMW 1.421
====================================

Carbohydrate-active enzymes of this genome, by CAZy family (locus or protein name [GenBank protein]).
Taxonomy ID: 28038
Lineage: cellular organisms; Bacteria; Bacillati; Bacillota; Bacilli; Lactobacillales; Lactobacillaceae; Latilactobacillus
Glycoside Hydrolases (GH) in 17 proteins; GlycosylTransferases (GT) in 19 proteins; Carbohydrate Esterases (CE) in 2 proteins; Carbohydrate-Binding Modules (CBM) in 5 proteins

GH1
  A4W79_08470 [UTC11218.1]
  A4W79_08640 [UTC11245.1]
  A4W79_07270 [UTC11016.1]
  A4W79_05580 [UTC10723.1]
  A4W79_08240 [UTC11178.1]
  A4W79_08990 [UTC11299.1]
GH3
  A4W79_02365 [UTC10148.1]
GH13
  A4W79_09960 [UTC11534.1]
GH25
  A4W79_07310 [UTC11023.1]
GH32
  A4W79_09970 [UTC11536.1]
GH65
  A4W79_00270 [UTC09823.1]
GH73
  A4W79_07430 [UTC11045.1]
  A4W79_07620 [UTC11080.1]
GH73+CBM50+CBM50+CBM50+CBM50+CBM50
  A4W79_06810 [UTC10932.1]
GH170
  A4W79_00550 [UTC09870.1]
  A4W79_03970 [UTC10439.1]
GT2
  A4W79_07210 [UTC11006.1]
  A4W79_07530 [UTC11062.1]
  A4W79_07505 [UTC11511.1]
  A4W79_07555 [UTC11067.1]
GT4
  A4W79_01970 [UTC10084.1]
  A4W79_09865 (fragment) [UTC11448.1]
  A4W79_07155 [UTC10995.1]
  A4W79_05745 [UTC10752.1]
  A4W79_07160 [UTC10996.1]
GT26
  A4W79_07135 [UTC10991.1]
GT28
  A4W79_03400 [UTC10331.1]
GT51
  A4W79_02760 [UTC10215.1]
  A4W79_01540 [UTC11474.1]
  A4W79_04670 [UTC10559.1]
GT101
  A4W79_07535 [UTC11063.1]
GT113
  A4W79_07145 [UTC10993.1]
GT119
  A4W79_05270 [UTC10670.1]
  A4W79_03815 [UTC10409.1]
GT125
  A4W79_07140 [UTC10992.1]
CE9
  A4W79_07655 [UTC11087.1]
CEnc
  A4W79_00415 [UTC11462.1]
CBM34+GH13
  A4W79_00280 [UTC09825.1]
CBM50
  A4W79_04120 [UTC10466.1]
  A4W79_05525 [UTC10716.1]
  A4W79_05565 [UTC10720.1]